Organism: Solanum lycopersicum
Source: MapMan bin assignment (MapMan store resource 539)

Factor (1):
Solyc03g083450

MapMan bin: Cellular respiration > tricarboxylic acid cycle > succinate dehydrogenase complex > assembly
Identifier: 2.3.6.2
Parent bin: Cellular respiration > tricarboxylic acid cycle > succinate dehydrogenase complex
Child terms with annotated genes: Cellular respiration > tricarboxylic acid cycle > succinate dehydrogenase complex > assembly > assembly factor (SDHAF4) (1)
